Organism: Campylobacter gracilis RM3268
Category: Metabolite Pathway / Metabolic
Propagated by homology from SMP0002110

Summary:
Sedoheptulose bisphospate bypass pathway demonstrates a series of reaction that form D-Erythrose 4-phosphate for pentose phosphate pathway and glycerone phosphate for glycolysis and pyruvate dehydrogenase pathway. D-Sedoheptulose 7-phosphate is obtained from pentose phosphate pathway, which later converted to sedoheptulose 1,7-bisphosphate via 6-phosphofructokinase-1. Fructose-bisphosphate aldolase class 2 catalyzes sedoheptulose 1,7-bisphosphate to form D-Erythrose 4-phosphate and pyruvate dehydrogenase.

Proteins:
Amidophosphoribosyltransferase; Fructose-bisphosphate aldolase; Pyruvate dehydrogenase

Genes in the diagram:
CAMGR0001_0141, purF, fbaA

Compounds and other labels in the diagram:
Adenosine diphosphate; Adenosine triphosphate; amidophosphoribosyltransferase; D-Erythrose 4-phosphate; D-Sedoheptulose 7-phosphate; Glycerone phosphate; Hydrogen Ion; Phosphate; Sedoheptulose 1,7-bisphosphate

Pathway: Sedoheptulose Bisphosphate Bypass (SMP0488519)